L-valine biosynthesis in Sporothrix schenckii ATCC 58251

Class: Amino-acid biosynthesis. Proteins placed by automatic annotation (unreviewed entries).

Sub-pathway: L-valine from pyruvate
Step 1 of 4: acetolactate synthase (EC 2.2.1.6). Genes: HMPREF1624_08443 (U7PJX2)
  2 pyruvate + H(+) = (2S)-2-acetolactate + CO2 [RHEA:25249]
Step 2 of 4: ketol-acid reductoisomerase (NADP(+)) (EC 1.1.1.86); ketol-acid reductoisomerase [NAD(P)(+)] (EC 1.1.1.383). Genes: HMPREF1624_02856 (U7Q3K7)
  (2R)-2,3-dihydroxy-3-methylbutanoate + NADP(+) = (2S)-2-acetolactate + NADPH + H(+) [RHEA:22068]
  (2R,3R)-2,3-dihydroxy-3-methylpentanoate + NADP(+) = (S)-2-ethyl-2-hydroxy-3-oxobutanoate + NADPH + H(+) [RHEA:13493]
Step 3 of 4: dihydroxy-acid dehydratase (EC 4.2.1.9). Genes: HMPREF1624_01806 (U7Q0Q9)
  (2R)-2,3-dihydroxy-3-methylbutanoate = 3-methyl-2-oxobutanoate + H2O [RHEA:24809]
  (2R,3R)-2,3-dihydroxy-3-methylpentanoate = (S)-3-methyl-2-oxopentanoate + H2O [RHEA:27694]

Not placed at a step:
Other members. Genes: HMPREF1624_08700 (U7PHE1)
